Pathway: Sulfoquinovose metabolism - Nostocales cyanobacterium HT-58-2
KEGG pathway ncn00566
Organism: Nostocales cyanobacterium HT-58-2 (Prokaryotes > Bacteria > Cyanobacteriota > unclassified Nostocales)
Genes are placed on KEGG's reference pathway by orthology. The organism may not use every step.

## Sulfoquinovosyldiacylglycerol (SQDG) biosynthesis, glucose-1P => SQDG (module M01048, complete in this genome)
(1) D-Glucose 1-phosphate => UDP-glucose. UTP + D-Glucose 1-phosphate <=> Diphosphate + UDP-glucose (R00289, EC 2.7.7.9). Catalysed by UTP---glucose-1-phosphate uridylyltransferase: BZZ01_31510.
(2) UDP-glucose => UDP-6-sulfoquinovose. UDP-glucose + Sulfite <=> UDP-6-sulfoquinovose + H2O (R05775, EC 3.13.1.1). Catalysed by UDP-sulfoquinovose synthase: BZZ01_23680.
(3) UDP-6-sulfoquinovose + 1,2-Diacyl-sn-glycerol => Sulfoquinovosyldiacylglycerol. UDP-6-sulfoquinovose + 1,2-Diacyl-sn-glycerol <=> Sulfoquinovosyldiacylglycerol + UDP (R06867). Catalysed by sulfoquinovosyltransferase: BZZ01_23675.

## Further reactions
* (2R)-3-Sulfolactate <=> 3-Sulfopyruvate. (2R)-3-Sulfolactate + NAD+ <=> 3-Sulfopyruvate + NADH + H+ (R07136, EC 1.1.1.37). Catalysed by malate dehydrogenase: BZZ01_32565.

## Other genes on the map
* BZZ01_11845: alkanesulfonate monooxygenase [K26058; EC 1.14.14.181]

## Modules complete in this genome
* Sulfoquinovosyldiacylglycerol (SQDG) biosynthesis, glucose-1P => SQDG (M01048)
